Organism: Fructobacillus durionis. Proteins placed by automatic annotation (unreviewed entries).

Sub-pathway: CDP-diacylglycerol from sn-glycerol 3-phosphate
Step 3 of 3: phosphatidate cytidylyltransferase (EC 2.7.7.41). Genes: SAMN05660453_0766 (A0A1I1FDE8)
  a 1,2-diacyl-sn-glycero-3-phosphate + CTP + H(+) = a CDP-1,2-diacyl-sn-glycerol + diphosphate [RHEA:16229]

Pathway: CDP-diacylglycerol biosynthesis (phospholipid metabolism) in Fructobacillus durionis.
